Organism: Prunus persica
Source: PlantRegMap
Method: promoter motif matches that lie in conserved elements or pass the FunTFBS conservation filter

Targets with a functional binding site (FunTFBS) (9):
Prupe.1G255900, Prupe.6G183700, Prupe.4G132100, Prupe.7G243500, Prupe.6G300000, Prupe.8G070200, Prupe.8G068600, Prupe.1G174100, Prupe.1G480200

Targets with a motif in a conserved element (17):
Prupe.1G129800, Prupe.1G458800, Prupe.2G137300, Prupe.2G171700, Prupe.2G230500, Prupe.3G051900, Prupe.3G061900, Prupe.3G175200, Prupe.3G230400, Prupe.3G267300, Prupe.6G163700, Prupe.6G184600, Prupe.6G254900, Prupe.6G349100, Prupe.7G080800, Prupe.7G096900, Prupe.8G133000

Regulon: Prupe.7G235900 targets
